One subsystem of Psychrobacter_glaciei_A27_bc71__testmultiplegenomes_RAST_fbamodel_SEED_model (TheMEMOLab/SalmonMicrobialGenomeAtlas_SMGA), a genome-scale metabolic model of Psychrobacter glaciei: 18 reactions and 34 genes.
The model file names no subsystems; reactions are grouped by the subsystem or pathway that their identifiers have in BiGG, VMH, KEGG or MetaCyc, so a group may be only a fragment of its pathway.

reaction | equation | compartment | EC | gene rule | PMID
Carbon dioxide ammonia ligase ADP forming carbamate phosphorylating | H2O + 2 ATP + CO2 + NH3 => 2 ADP + Phosphate + 3 H+ + Carbamoylphosphate | cytosol_0 | 6.3.4.16, 6.3.4.16- | Psychrobacter_glaciei_A27_bc71__testmultiplegenomes.RAST.CDS.2464 | -
L-Asparagine amidohydrolase | H2O + L-Asparagine => NH3 + L-Aspartate | cytosol_0 | 3.5.1.1, 3.5.1.38 | Psychrobacter_glaciei_A27_bc71__testmultiplegenomes.RAST.CDS.2219 | -
L-Aspartic acid:oxygen oxidoreductase (deaminating) | H2O + O2 + L-Aspartate => NH3 + H2O2 + Oxaloacetate | cytosol_0 | 1.4.3.16, 1.4.3.2 | Psychrobacter_glaciei_A27_bc71__testmultiplegenomes.RAST.CDS.994 | -
L-Aspartate:2-oxoglutarate aminotransferase | 2-Oxoglutarate + L-Aspartate <=> L-Glutamate + Oxaloacetate | cytosol_0 | 2.6.1.1 | Psychrobacter_glaciei_A27_bc71__testmultiplegenomes.RAST.CDS.1566 or (Psychrobacter_glaciei_A27_bc71__testmultiplegenomes.RAST.CDS.1601 or Psychrobacter_glaciei_A27_bc71__testmultiplegenomes.RAST.CDS.1602) or (Psychrobacter_glaciei_A27_bc71__testmultiplegenomes.RAST.CDS.2311 or Psychrobacter_glaciei_A27_bc71__testmultiplegenomes.RAST.CDS.1947) | -
L-Alanine:2-oxoglutarate aminotransferase | 2-Oxoglutarate + L-Alanine <=> Pyruvate + L-Glutamate | cytosol_0 | 2.6.1.2 | Psychrobacter_glaciei_A27_bc71__testmultiplegenomes.RAST.CDS.1138 | -
L glutamine D fructose 6 phosphate isomerase deaminating | L-Glutamine + D-fructose-6-phosphate <=> L-Glutamate + D-Glucosamine phosphate | cytosol_0 | 2.6.1.16 | Psychrobacter_glaciei_A27_bc71__testmultiplegenomes.RAST.CDS.38 or Psychrobacter_glaciei_A27_bc71__testmultiplegenomes.RAST.CDS.37 | -
L-Glutamate:NAD+ oxidoreductase (deaminating) | H2O + NAD + L-Glutamate <=> NADH + NH3 + 2-Oxoglutarate + H+ | cytosol_0 | 1.4.1.2, 1.4.1.3, 1.4.1.4 | Psychrobacter_glaciei_A27_bc71__testmultiplegenomes.RAST.CDS.1840 | -
4-Aminobutanoate:2-oxoglutarate aminotransferase | 2-Oxoglutarate + GABA <=> L-Glutamate + 4-Oxobutanoate | cytosol_0 | 2.6.1.19 | Psychrobacter_glaciei_A27_bc71__testmultiplegenomes.RAST.CDS.2133 or Psychrobacter_glaciei_A27_bc71__testmultiplegenomes.RAST.CDS.2134 | -
L-Glutamate:ammonia ligase (ADP-forming) | ATP + NH3 + L-Glutamate => ADP + Phosphate + L-Glutamine + H+ | cytosol_0 | 6.3.1.2 | (Psychrobacter_glaciei_A27_bc71__testmultiplegenomes.RAST.CDS.1896 or Psychrobacter_glaciei_A27_bc71__testmultiplegenomes.RAST.CDS.1895) or Psychrobacter_glaciei_A27_bc71__testmultiplegenomes.RAST.CDS.2124 | -
L-Glutamine amidohydrolase | H2O + L-Glutamine => NH3 + L-Glutamate | cytosol_0 | 3.5.1.2, 3.5.1.38, 6.3.5.4 | (Psychrobacter_glaciei_A27_bc71__testmultiplegenomes.RAST.CDS.2114 or Psychrobacter_glaciei_A27_bc71__testmultiplegenomes.RAST.CDS.2113) or Psychrobacter_glaciei_A27_bc71__testmultiplegenomes.RAST.CDS.560 or Psychrobacter_glaciei_A27_bc71__testmultiplegenomes.RAST.CDS.2112 | -
L-Glutamate:NADP+ oxidoreductase (deaminating) | H2O + NADP + L-Glutamate <=> NADPH + NH3 + 2-Oxoglutarate + H+ | cytosol_0 | 1.4.1.3, 1.4.1.4 | (Psychrobacter_glaciei_A27_bc71__testmultiplegenomes.RAST.CDS.1611 or Psychrobacter_glaciei_A27_bc71__testmultiplegenomes.RAST.CDS.2798) or Psychrobacter_glaciei_A27_bc71__testmultiplegenomes.RAST.CDS.2797 or Psychrobacter_glaciei_A27_bc71__testmultiplegenomes.RAST.CDS.2525 | -
L-Glutamate:NADP+ oxidoreductase (transaminating) | NADP + 2 L-Glutamate <=> NADPH + 2-Oxoglutarate + L-Glutamine + H+ | cytosol_0 | 1.4.1.13 | (Psychrobacter_glaciei_A27_bc71__testmultiplegenomes.RAST.CDS.2798 or Psychrobacter_glaciei_A27_bc71__testmultiplegenomes.RAST.CDS.1611) and Psychrobacter_glaciei_A27_bc71__testmultiplegenomes.RAST.CDS.2797 | -
L glutamate 1 carboxy lyase 4 aminobutanoate forming | L-Glutamate + H+ => CO2 + GABA | cytosol_0 | 4.1.1.15 | Psychrobacter_glaciei_A27_bc71__testmultiplegenomes.RAST.CDS.1716 or Psychrobacter_glaciei_A27_bc71__testmultiplegenomes.RAST.CDS.1717 | -
S 1 pyrroline 5 carboxylate NADP plus oxidoreductase | 2 H2O + NADP + 1-Pyrroline-5-carboxylate <=> NADPH + L-Glutamate + H+ | cytosol_0 | 1.5.1.12 | Psychrobacter_glaciei_A27_bc71__testmultiplegenomes.RAST.CDS.1484 or Psychrobacter_glaciei_A27_bc71__testmultiplegenomes.RAST.CDS.1485 | -
Succinate-semialdehyde:NADP+ oxidoreductase | H2O + NADP + 4-Oxobutanoate => NADPH + Succinate + 2 H+ | cytosol_0 | 1.2.1.16, 1.2.1.79 | Psychrobacter_glaciei_A27_bc71__testmultiplegenomes.RAST.CDS.2135 | -
Succinate-semialdehyde:NAD+ oxidoreductase | H2O + NAD + 4-Oxobutanoate => NADH + Succinate + 2 H+ | cytosol_0 | 1.2.1.16, 1.2.1.24 | Psychrobacter_glaciei_A27_bc71__testmultiplegenomes.RAST.CDS.2129 or Psychrobacter_glaciei_A27_bc71__testmultiplegenomes.RAST.CDS.2445 | -
L-Citrulline:L-aspartate ligase (AMP-forming) | ATP + L-Aspartate + Citrulline => PPi + AMP + 2 H+ + L-Argininosuccinate | cytosol_0 | 6.3.4.5 | Psychrobacter_glaciei_A27_bc71__testmultiplegenomes.RAST.CDS.2452 | -
2 Nomega L argininosuccinate arginine lyase fumarate forming | L-Argininosuccinate <=> L-Arginine + Fumarate | cytosol_0 | 4.3.2.1 | Psychrobacter_glaciei_A27_bc71__testmultiplegenomes.RAST.CDS.290 | -

Subsystem: Alanine, aspartate and glutamate metabolism